MapMan bin: RNA biosynthesis > transcriptional regulation > transcriptional repression > transcriptional repressor (TIE/SPL)
Species: Lupinus albus
Database: MapMan bin assignment (PLAZA 5.0)
Identifier: 15.5.51.4
Parent bin: RNA biosynthesis > transcriptional regulation > transcriptional repression

Genes assigned to this bin (9):
- Lalb_Chr03g0031011
- Lalb_Chr05g0223051
- Lalb_Chr15g0089411
- Lalb_Chr16g0388081
- Lalb_Chr18g0059231
- Lalb_Chr20g0121361
- Lalb_Chr22g0352641
- Lalb_Chr25g0286021
- Lalb_Chr25g0286831
